MapMan bin: Photosynthesis > photorespiration > glycine decarboxylase complex > lipoamide-containing component H-protein
Species: Oryza alta
Database: MapMan bin assignment (PLAZA 5.0)
Identifier: 1.3.4.4
Parent bin: Photosynthesis > photorespiration > glycine decarboxylase complex

Genes assigned to this bin (6):
- GWHGAZTO009382
- GWHGAZTO016735
- GWHGAZTO040021
- GWHGAZTO061697
- GWHGAZTO068478
- GWHGAZTO088797
